Disease: aminoglycoside-induced deafness
Species: Mus musculus
Database: Rat Genome Database disease ontology annotations
Description: A drug-induced hearing loss characterized by hearing loss induced by therapeutic doses of aminoglycoside antibiotics that has material basis in mutation in the mitochondrial genes MTRNR1 or MTCO1 in combination with homozygous mutation in TRMU on chromosome 22q13.31.
Identifier: DOID:0111734
Synonyms: streptomycin-induced deafness; streptomycin ototoxicity
Parent terms: is a drug-induced hearing loss; is a sensorineural hearing loss
Evidence codes: ISO sequence orthology

Genes annotated directly (1):
- Trmu (tRNA 5-methylaminomethyl-2-thiouridylate methyltransferase): ISO from CTD; ISO from OMIM; ISO from ClinVar PMID:16199547
